Organism: Miscanthus sinensis
Source: MsinensisCyc enzyme list, placed on PMN pathways by enzyme name (computationally predicted pathway/genome database)

Reaction steps:
1. 2 coniferyl alcohol + hydrogen peroxide => 2 coniferyl alcohol radical + 2 H2O (EC 1.11.1.7)
   no enzyme is linked to this step in the database
2. 4 coniferyl alcohol + dioxygen => 4 coniferyl alcohol radical + 2 H2O (EC 1.10.3.2)
   no enzyme is linked to this step in the database
3. 2 coniferyl alcohol radical => (+)-pinoresinol (EC 1.10.3.-)
   no enzyme is linked to this step in the database
   follows step 1
4. H+ + (+)-pinoresinol + NADPH => (+)-lariciresinol + NADP+ (EC 1.23.1.1)
   enzyme: (+)-pinoresinol reductase, encoded by Misin14G093700, Misin14G093600, Misin14G093500, Misin14G093800
5. (+)-lariciresinol + NADPH + H+ => (-)-secoisolariciresinol + NADP+ (EC 1.23.1.2)
   enzyme: (-)-lariciresinol reductase, encoded by Misin14G093700, Misin14G093600, Misin14G093500, Misin14G093800
6. (-)-secoisolariciresinol + NAD+ => H+ + (3R,4R)-3,4-bis(4-hydroxy-3-methoxybenzyl)tetrahydro-2-furanol + NADH (EC 1.1.1)
   enzyme: (-)-secoisolariciresinol dehydrogenase, encoded by MisinT414100
7. (3R,4R)-3,4-bis(4-hydroxy-3-methoxybenzyl)tetrahydro-2-furanol + NAD+ => H+ + (-)-matairesinol + NADH (EC 1.1.1.-)
   enzyme: (-)-lactol dehydrogenase, encoded by MisinT414100
8. 2 coniferyl alcohol radical => (-)-pinoresinol
   no enzyme is linked to this step in the database
   follows step 2, 1
9. (-)-pinoresinol + NADPH + H+ => (-)-lariciresinol + NADP+ (EC 1.23.1.3)
   enzyme: (+)-pinoresinol reductase, encoded by Misin14G093700, Misin14G093600, Misin14G093500, Misin14G093800
10. (-)-lariciresinol + NADPH + H+ => (+)-secoisolariciresinol + NADP+ (EC 1.23.1.4)
   enzyme: (-)-lariciresinol reductase, encoded by Misin14G093700, Misin14G093600, Misin14G093500, Misin14G093800

Genes (5): Misin14G093700, Misin14G093600, Misin14G093500, Misin14G093800, MisinT414100

This is the pathway matairesinol biosynthesis

Identifier: PWY-5466
Pathway class: Lignan Biosynthesis
Linked pathways: (+)-pinoresinol -> sesamin biosynthesis; coniferyl alcohol -> phenylpropanoid biosynthesis
Evidence in the reference record: computational

Summary (from the reference record of this pathway):
General background: Lignans are a group of dimeric and/or oligomeric plant natural compounds of phenylpropanoid origin. They represent a structurally highly diverse compound class that is characterized by a 8,8'-linkage found in the C6-C3 dimers of coniferyl alcohol or other cinnamoyl alcohols although other interunit linkages (e.g. 8-5', 8-O-4) may also occur. Lignans and lignins are biosynthesized in two major branches which descend from the phenylpropanoid pathway. During the conquest of land this pathway has been substantially advanced with consequences for derivative biosyntheses such as for lignins/lignans, hydrolyzable and condensed tannins and flavonoids. Lignans are widespread among the plant kingdom but have not been found in aquatic plants such as algae indicating their crucial contribution to adaptation and fitness of terrestrial plants [PMID 11423139]. The structural biopolymers lignins and lignans accomplish different tasks in plants, lignins are involved in structural support and lignans have been attributed to protection and defense as their primary physiological functions. Taken together lignins and lignans count for about 30% of carbon in vascular plants. Beside their recognized functions as defense compounds in plants some lignans have attracted the attention of scientists because of their application in medicine and human health. Lignans possess most effective health protective and curative properties and have been employed as antioxidants [PMID 14995053], anti-carcinogenic agents [PMID 10800470] [PMID 16311631] and phytoestrogens [PMID 15377220]. Lignans can be subdivided into several structural subfamilies. The matairesinol pathway is an excellent example for a pathway that not only contains several types of lignans but also gives rise to other lignan subfamilies. (+)-pinoresinol (a furofuran) is sequentially converted to (+)-lariciresinol (a benzylaryltetrahydrofuran), (-)-secoisolariciresinol (a dibenzylbutane) and (-)-matairesinol (a dibenzylbutyrolactone) which is an intermediate in the biosynthetic route towards podophyllotoxin (an aryltetrahydronaphthalene) (compare 6-methoxypodophyllotoxin biosynthesis). About the pathway: Most lignans are optically active which results from the stereo-specific linkage that builds the various dimers. The unique protein that mediates the regio- and stereospecificity of bimolecular phenoxy radical coupling to generate oligomeric lignans and polymeric lignins has been identified and characterized [PMID 8994027]. It could be demonstrated that this protein forms a multigene family in plants [PMID 12359517] which are not limited to the formation of lignans but has been found to be involved in other biosyntheses of various phenolics employing corresponding radicals. The protein named 'dirigent protein' (DP) does not express any catalytic activity and serves only to bind and orientate the coniferyl alcohol-derived free radicals [PMID 10859176] [PMID 16023845]. The first step of the biosynthesis therefore includes two proteins, one enzyme which may be a unspecific oxidase and/or laccase and the dirigent protein mediating the radical-radical coupling with two coniferyl alcohol radical substrates [PMID 12135368] [PMID 14992596]. Two distinct enzyme classes of (+)-pinoresinol/(+)-lariciresinol reductase (PLR) have been identified that catalyze the second step in the matairesinol biosynthesis. Those enzymes are bifunctional and catalyze the enantioselective reduction of (+)-pinoresinol and (+)-lariciresinol towards (-)-secoisolaricinol as discovered in Forsythia [PMID 8910615] - left branch of the pathway- or engenders the formation of the opposite enantiomer (+)-secoisolariciresinol from (-)-pinoresinol and (-)-lariciresinol intermediates as demonstrated in western red cedar [PMID 9872995] - right branch of the pathway. Those enantiospecific enzymes have also been found in different species of the same genus [PMID 15949826]. Another bifunctional enzyme, i.e. (-)-secoisolariciresinol dehydrogenase (SDH) affords the formation of (-)-matairesinol [PMID 2037574] via the stable intermediate (-)-lactol [PMID 11278426]. The reaction mechanism was investigated in detail by means of the crystallized protein and it was shown that a catalytic triad with a strictly conserved tyrosine residue [PMID 15653677] was essential for catalytic activity [PMID 16493463].
